One subsystem of EMBL GEMs Mizugakiibacter sediminis skMP5, a genome-scale metabolic model of Mizugakiibacter sediminis skMP5: 24 reactions and 16 genes.
The model file names no subsystems; reactions are grouped by the subsystem or pathway that their identifiers have in BiGG, VMH, KEGG or MetaCyc, so a group may be only a fragment of its pathway.

- H2O + Two disacharide linked murein units, pentapeptide crosslinked tetrapeptide (A2pm->D-ala) (middle of chain) => Two linked disacharide pentapeptide and tetrapeptide murein units (uncrosslinked, middle of chain) in the periplasm. Murein D,D-endopeptidase (murein5px4p) (periplasm), encoded by WP_082306502.1.
- H2O + Three disacharide linked murein units (tetrapeptide crosslinked tetrapeptide (A2pm->D-ala) & tetrapeptide corsslinked tetrapeptide (A2pm->D-ala)) (middle of chain) => Three disacharide linked murein units (tetrapeptide crosslinked tetrapeptide (A2pm->D-ala), one uncrosslinked tetrapaptide) (middle of chain) in the periplasm. Murein D,D-endopeptidase (murein4px4px4p) (periplasm), encoded by WP_082306502.1.
- Three disacharide linked murein units (tetrapeptide crosslinked tetrapeptide (A2pm->D-ala), one uncrosslinked tetrapaptide) (middle of chain) => N-Acetyl-D-glucosamine(anhydrous)N-Acetylmuramyl-tetrapeptide + Two disacharide linked murein units, tetrapeptide corsslinked tetrapeptide (A2pm->D-ala) (middle of chain) in the periplasm. Murein lytic transglycosylase (murein4px4p4p) (periplasm), encoded by WP_062535053.1 or WP_062536657.1 or WP_082306414.1 or WP_082306519.1.
- N-Acetyl-D-glucosamine(anhydrous)N-Acetylmuramyl-tetrapeptide + H2O => L-alanine-D-glutamate-meso-2,6-diaminoheptanedioate-D-alanine + N-Acetyl-D-glucosamine(anhydrous)N-Acetylmuramic acid in the periplasm. N-Acetyl-D-glucosamine(anhydrous)N-Acetylmuramyl-tetrapeptide amidase (periplasm), encoded by WP_062537965.1.
- ATP [cytosol] + H2O [cytosol] + L-alanine-D-glutamate-meso-2,6-diaminoheptanedioate-D-alanine [periplasm] => L-alanine-D-glutamate-meso-2,6-diaminoheptanedioate-D-alanine [cytosol] + ADP [cytosol] + H+ [cytosol] + Phosphate [cytosol]. Tetrapeptide (LalaDgluMdapDala) transport via ABC system (periplasm), no gene assigned.
- L-alanine-D-glutamate-meso-2,6-diaminoheptanedioate-D-alanine + ATP + UDP-N-acetylmuramate => ADP + H+ + Phosphate + UDP-N-acetylmuramoyl-L-alanyl-D-gamma-glutamyl-meso-2,6-diaminopimelate-D-alanine in the cytosol. UDP-N-acetylmuramate:L-alanyl-gamma-D-glutamyl-meso-diaminopimelate-D-alanine ligase, encoded by WP_062534711.1.
- H2O + UDP-N-acetylmuramoyl-L-alanyl-D-gamma-glutamyl-meso-2,6-diaminopimelate-D-alanine => D-Alanine + UDP-N-acetylmuramoyl-L-alanyl-D-gamma-glutamyl-meso-2,6-diaminopimelate in the cytosol. UDP-N-acetylmuramoyl-L-alanyl-D-gamma-glutamyl-meso-2,6-diaminopimelate-D-alanine L,D-carboxypeptidase, no gene assigned.
- N-Acetyl-D-glucosamine(anhydrous)N-Acetylmuramic acid [periplasm] + H+ [periplasm] => N-Acetyl-D-glucosamine(anhydrous)N-Acetylmuramic acid [cytosol] + H+ [cytosol]. GlcNAc-anhMurNAc transport in via proton symport (periplasm), encoded by WP_062533942.1.
- N-Acetyl-D-glucosamine(anhydrous)N-Acetylmuramic acid + H2O => N-Acetyl-D-glucosamine + 1,6-anhydrous-N-Acetylmuramate in the cytosol. N-Acetyl-D-glucosamine(anhydrous)N-Acetylmuramyl beta -1,4-N-acetylglucosaminidase, encoded by WP_062533908.1 or WP_082306474.1.
- N-Acetyl-D-glucosamine + ATP => N-Acetyl-D-glucosamine 6-phosphate + ADP + H+ in the cytosol. N-acetylglucosamine kinase (EC 2.7.1.59), no gene assigned.
- 1,6-anhydrous-N-Acetylmuramate + ATP + H2O => N-acetylmuramate 6-phosphate + ADP + H+ in the cytosol. 1,6-anhydrous-N-Acetylmuramate kinase, encoded by WP_062533940.1.
- N-Acetyl-D-glucosamine(anhydrous)N-Acetylmuramyl-tetrapeptide [periplasm] + H+ [periplasm] => N-Acetyl-D-glucosamine(anhydrous)N-Acetylmuramyl-tetrapeptide [cytosol] + H+ [cytosol]. GlcNAc-anhMurNAc tetrapeptide transport in via proton symport (periplasm), encoded by WP_062533942.1.
- N-Acetyl-D-glucosamine(anhydrous)N-Acetylmuramyl-tetrapeptide + H2O => N-Acetyl-D-glucosamine + 1,6-anhydrous-N-Acetylmuramyl-tetrapeptide in the cytosol. N-Acetyl-D-glucosamine(anhydrous)N-Acetylmuramyl-tetrapeptide beta -1,4-N-acetylglucosaminidase, encoded by WP_062533908.1 or WP_082306474.1.
- 1,6-anhydrous-N-Acetylmuramyl-tetrapeptide + H2O => L-alanine-D-glutamate-meso-2,6-diaminoheptanedioate-D-alanine + 1,6-anhydrous-N-Acetylmuramate in the cytosol. Anhydrous-N-Acetylmuramyl-tetrapeptide amidase, no gene assigned.
- H2O + Two disacharide linked murein units, tetrapeptide corsslinked tetrapeptide (A2pm->D-ala) (middle of chain) => Two linked disacharide tetrapeptide murein units (uncrosslinked, middle of chain) in the periplasm. Murein D,D-endopeptidase (murein4px4p) (periplasm), encoded by WP_082306502.1.
- Two linked disacharide tetrapeptide murein units (uncrosslinked, middle of chain) => 2 N-Acetyl-D-glucosamine(anhydrous)N-Acetylmuramyl-tetrapeptide in the periplasm. Murein lytic transglycosylase (murein4p4p) (periplasm), encoded by WP_062535053.1 or WP_062536657.1 or WP_082306414.1 or WP_082306519.1.
- H2O + Two disacharide linked murein units, pentapeptide corsslinked tripeptide (A2pm->A2pm) (middle of chain) => Two linked disacharide pentapeptide and tripeptide murein units (uncrosslinked, middle of chain) in the periplasm. Murein L,D-endopeptidase (murein5px3p) (periplasm), encoded by WP_062534067.1 or WP_062534799.1 or WP_062537726.1 or WP_062537987.1 or WP_082306673.1.
- Two linked disacharide tetrapeptide and tripeptide murein units (uncrosslinked, middle of chain) => N-Acetyl-D-glucosamine(anhydrous)N-Acetylmuramyl-tripeptide + N-Acetyl-D-glucosamine(anhydrous)N-Acetylmuramyl-tetrapeptide in the periplasm. Murein lytic transglycosylase (murein4p3p) (periplasm), encoded by WP_062535053.1 or WP_062536657.1 or WP_082306414.1 or WP_082306519.1.
- N-Acetyl-D-glucosamine(anhydrous)N-Acetylmuramyl-tripeptide + H2O => L-alanine-D-glutamate-meso-2,6-diaminoheptanedioate + N-Acetyl-D-glucosamine(anhydrous)N-Acetylmuramic acid in the periplasm. N-Acetyl-D-glucosamine(anhydrous)N-Acetylmuramyl-tripeptide amidase (periplasm), encoded by WP_062537965.1.
- N-Acetyl-D-glucosamine(anhydrous)N-Acetylmuramyl-tripeptide [periplasm] + H+ [periplasm] => N-Acetyl-D-glucosamine(anhydrous)N-Acetylmuramyl-tripeptide [cytosol] + H+ [cytosol]. GlcNAc-anhMurNAc tripeptide transport in via proton symport (periplasm), encoded by WP_062533942.1.
- N-Acetyl-D-glucosamine(anhydrous)N-Acetylmuramyl-tripeptide + H2O => N-Acetyl-D-glucosamine + 1,6-anhydrous-N-Acetylmuramyl-tripeptide in the cytosol. N-Acetyl-D-glucosamine(anhydrous)N-Acetylmuramyl-tripeptide beta -1,4-N-acetylglucosaminidase, encoded by WP_062533908.1 or WP_082306474.1.
- 1,6-anhydrous-N-Acetylmuramyl-tripeptide + H2O => L-alanine-D-glutamate-meso-2,6-diaminoheptanedioate + 1,6-anhydrous-N-Acetylmuramate in the cytosol. Anhydrous-N-Acetylmuramyl-tripeptide amidase, no gene assigned.
- L-alanine-D-glutamate-meso-2,6-diaminoheptanedioate + ATP + UDP-N-acetylmuramate => ADP + H+ + Phosphate + UDP-N-acetylmuramoyl-L-alanyl-D-gamma-glutamyl-meso-2,6-diaminopimelate in the cytosol. UDP-N-acetylmuramate:L-alanyl-gamma-D-glutamyl-meso-diaminopimelate ligase, encoded by WP_062534711.1.
- Two linked disacharide tripeptide murein units (uncrosslinked, middle of chain) => 2 N-Acetyl-D-glucosamine(anhydrous)N-Acetylmuramyl-tripeptide in the periplasm. Murein lytic transglycosylase (murein3p3p) (periplasm), encoded by WP_062535053.1 or WP_062536657.1 or WP_082306414.1 or WP_082306519.1.

Genes: WP_062537965.1, WP_062533908.1, WP_082306474.1, WP_062533942.1, WP_062533940.1, WP_082306502.1, WP_062534067.1, WP_062534799.1, WP_062537726.1, WP_062537987.1, WP_082306673.1, WP_062535053.1, WP_062536657.1, WP_082306414.1, WP_082306519.1, WP_062534711.1

Subsystem: Murein Recycling